Organism: Aquirufa rosea. Proteins placed by automatic annotation (unreviewed entries).

Sub-pathway: (S)-dihydroorotate from bicarbonate
Step 1 of 3: carbamoyl-phosphate synthase (glutamine-hydrolyzing) (EC 6.3.5.5); glutaminase (EC 3.5.1.2). Genes: carA (ESB04_09100, A0A4Q1BYM9)
  hydrogencarbonate + L-glutamine + 2 ATP + H2O = carbamoyl phosphate + L-glutamate + 2 ADP + phosphate + 2 H(+) [RHEA:18633]
  L-glutamine + H2O = L-glutamate + NH4(+) [RHEA:15889]
Step 2 of 3: aspartate carbamoyltransferase (EC 2.1.3.2). Genes: pyrB (ESB04_02080, A0A4Q1C304)
  carbamoyl phosphate + L-aspartate = N-carbamoyl-L-aspartate + phosphate + H(+) [RHEA:20013]

Sub-pathway: orotate from (S)-dihydroorotate (quinone route)
Step 1 of 1: dihydroorotate dehydrogenase (quinone) (EC 1.3.5.2). Genes: pyrD (ESB04_10855, A0A4V1M577)
  (S)-dihydroorotate + a quinone = orotate + a quinol [RHEA:30187]

Sub-pathway: UMP from orotate
Step 1 of 2: orotate phosphoribosyltransferase (EC 2.4.2.10). Genes: pyrE (ESB04_00070, A0A4Q1C1P8)
  orotidine 5'-phosphate + diphosphate = orotate + 5-phospho-alpha-D-ribose 1-diphosphate [RHEA:10380]
Step 2 of 2: orotidine-5'-phosphate decarboxylase (EC 4.1.1.23). Genes: pyrF (ESB04_02065, A0A4Q1C2P2)
  orotidine 5'-phosphate + H(+) = UMP + CO2 [RHEA:11596]

Pathway: UMP biosynthesis via de novo pathway (pyrimidine metabolism) in Aquirufa rosea.
